Organism: Pantoea cypripedii. Proteins placed by automatic annotation (unreviewed entries).

Sub-pathway: chorismate from D-erythrose 4-phosphate and phosphoenolpyruvate
Step 1 of 7: 3-deoxy-7-phosphoheptulonate synthase (EC 2.5.1.54). Genes: HA50_05795 (A0A1X1ESN3), HA50_08585 (A0A1X1ETT1), HA50_15030 (A0A1X1EXF9)
  D-erythrose 4-phosphate + phosphoenolpyruvate + H2O = 7-phospho-2-dehydro-3-deoxy-D-arabino-heptonate + phosphate [RHEA:14717]
Step 2 of 7: 3-dehydroquinate synthase (EC 4.2.3.4). Genes: aroB (HA50_18990, A0A1X1EZ72)
  7-phospho-2-dehydro-3-deoxy-D-arabino-heptonate = 3-dehydroquinate + phosphate [RHEA:21968]
Step 3 of 7: 3-dehydroquinate dehydratase (EC 4.2.1.10). Genes: aroD (HA50_11815, A0A1X1EVE2), aroQ (HA50_18450, A0A1X1EYX0)
  3-dehydroquinate = 3-dehydroshikimate + H2O [RHEA:21096]
Step 4 of 7: shikimate dehydrogenase (NADP(+)) (EC 1.1.1.25). Genes: HA50_25305 (A0A1X1ELY9), aroE (HA50_18530, A0A1X1EZ99)
  shikimate + NADP(+) = 3-dehydroshikimate + NADPH + H(+) [RHEA:17737]
Step 5 of 7: shikimate kinase (EC 2.7.1.71). Genes: aroK (HA50_04385, A0A1X1ES49), aroK (HA50_18995, A0A1X1EZB7)
  shikimate + ATP = 3-phosphoshikimate + ADP + H(+) [RHEA:13121]
Step 6 of 7: 3-phosphoshikimate 1-carboxyvinyltransferase (EC 2.5.1.19). Genes: aroA (HA50_06645, A0A1X1ESS3)
  3-phosphoshikimate + phosphoenolpyruvate = 5-O-(1-carboxyvinyl)-3-phosphoshikimate + phosphate [RHEA:21256]
Step 7 of 7: chorismate synthase (EC 4.2.3.5). Genes: aroC (HA50_13650, A0A1X1EWP0)
  5-O-(1-carboxyvinyl)-3-phosphoshikimate = chorismate + phosphate [RHEA:21020]

Pathway: chorismate biosynthesis (metabolic intermediate biosynthesis) in Pantoea cypripedii.
